# Protein export - Ketogulonicigenium vulgare Y25
KEGG pathway kvu03060
Organism: Ketogulonicigenium vulgare Y25 (Prokaryotes > Bacteria > Alphaproteobacteria > Ketogulonicigenium)
Projected from a reference pathway through KEGG orthologs, so not all of it need apply to this organism.
Class: Genetic Information Processing > Folding, sorting and degradation

[Genes]
  secY (EIO_2576): preprotein translocase SecY [K03076]
  secE (EIO_2610): preprotein translocase, SecE subunit [K03073]
  EIO_0761: putative preprotein translocase [K03075]
  secD (EIO_1369): protein-export membrane protein SecD [K03072]
  EIO_1370: Protein-export membrane protein secF [K03074]
  secF (EIO_1371): preprotein translocase subunit SecF [K03074]
  yajC (EIO_1368): preprotein translocase, YajC subunit [K03210]
  oxaA (EIO_2552): inner membrane protein oxaA, putative [K03217]
  EIO_2706: translocase [K03070; EC 7.4.2.8]
  EIO_2759: Preprotein translocase subunit SecB [K03071]
  EIO_0089: signal recognition particle protein [K03106; EC 3.6.5.4]
  EIO_1035: signal recognition particle-docking protein FtsY [K03110]
  EIO_0170: twin-arginine translocation protein, TatA/E family [K03116]
  EIO_0171: Sec-independent protein translocase protein tatB-like protein [K03117]
  tatC (EIO_0172): twin-arginine translocation protein TatC [K03118]
  EIO_0603: signal peptidase I [K03100; EC 3.4.21.89]
  EIO_2374: lipoprotein signal peptidase [K03101; EC 3.4.23.36]
